Selenocompound metabolism - Bernardetia aquimarina
KEGG pathway ber00450
Organism: Bernardetia aquimarina (Prokaryotes > Bacteria > Bacteroidota > Bernardetia)
Genes are placed on KEGG's reference pathway by orthology. The organism may not use every step.
Only part of this genome's gene assignments is listed here.
Class: Metabolism > Metabolism of other amino acids

[Reactions]
* Selenate => Adenylyl selenate. ATP + Selenate <=> Diphosphate + Adenylyl selenate (R04929, EC 2.7.7.4). Catalysed by sulfate adenylyltransferase subunit 1: ACE193_01865; sulfate adenylyltransferase subunit 2: cysD (ACE193_01870), cysD (ACE193_16195).
